One subsystem of Chlorella Ohadii GEM (fayazsoleymani/c_ohadii_GEM), a genome-scale metabolic model of Chlorella ohadii: 4 reactions and 2 genes.

reaction | equation | compartment | EC | gene rule | PMID
choline-phosphate cytidylyltransferase;cholinephosphate cytidylyltransferase;CTP:phosphocholine cytidylyltransferase | phosphocholine + H+ + CTP => CDP-choline + diphosphate | mitochondrion | 2.7.7.15 | KAI7842879.1 | -
phosphoethanolamine N-methyltransferase;S-adenosyl-L-methionine:ethanolamine-phosphate N-methyltransferase | S-adenosyl-L-methionine + O-phosphoethanolamine => S-adenosyl-L-homocysteine + N-methylethanolamine phosphate + H+ | cytoplasm | 2.1.1.103 | KAI7837993.1 | -
S-adenosyl-L-methionine:N-methylethanolamine-phosphate N-methyltransferase;N-methylphosphoethanolamine N-methyltransferase | N-methylethanolamine phosphate + S-adenosyl-L-methionine => S-adenosyl-L-homocysteine + N-dimethylethanolamine phosphate + H+ | cytoplasm | 2.1.1.103 | KAI7837993.1 | -
S-adenosyl-L-methionine:N-dimethylethanolamine-phosphate N-methyltransferase | N-dimethylethanolamine phosphate + S-adenosyl-L-methionine => S-adenosyl-L-homocysteine + H+ + phosphocholine | cytoplasm | 2.1.1.103 | KAI7837993.1 | -

Subsystem: phosphatidylcholine biosynthesis II